Pathway: Nucleocytoplasmic transport - Austrofundulus limnaeus (annual killifish)
KEGG pathway alim03013
Organism: Austrofundulus limnaeus (annual killifish) (Eukaryotes > Animals > Fishes > other Teleostei)
Derived from the reference map by orthology, which does not show that the pathway is active here.
Class: Genetic Information Processing > Translation

The exchange of molecules between the nucleus and cytoplasm is mediated through nuclear pore complexes (NPCs) embedded in the nuclear envelope. The NPC is composed of highly conserved, distinct structural modules: the inner pore ring, the cytoplasmic and nuclear rings as well as the cytoplasmic filaments and the nuclear basket. Nuclear transport receptors (e.g. importins and exportins) mediate translocation of cargos through the NPC. Cargo proteins harbouring a nuclear export signal (NES) bind to exportins and Ran-GTP to form an export complex in the nucleoplasm. Nuclear export of bulk mRNA is provided by the non-karyopherin transport proteins TAP-p15 in a Ran-GTP-independent manner. Several EJC factors are known to function in mRNA export.

Genes
  eef1a1l3 (106510964): elongation factor 1-alpha-like [K03231]
  106529138: elongation factor 1-alpha-like [K03231]
  eef1a1 (106533425): elongation factor 1-alpha 1 [K03231]
  senp2 (106518463): sentrin-specific protease 2-like isoform X1 [K03345; EC 3.4.22.68]
  nmd3 (106531947): LOW QUALITY PROTEIN: 60S ribosomal export protein NMD3 [K07562]
  ran (106516424): GTP-binding nuclear protein Ran [K07936]
  tprb (106516813): nucleoprotein TPR [K09291]
  tpra (106524922): nucleoprotein TPR-like isoform X1 [K09291]
  ube2ib (106517370): SUMO-conjugating enzyme UBC9-B [K10577]
  ube2i (106520652): SUMO-conjugating enzyme UBC9 [K10577]
  sumo2a (106515271): small ubiquitin-related modifier 2 [K12160]
  sumo3a (106518458): small ubiquitin-related modifier 3 [K12160]
  sumo2 (106522075): small ubiquitin-related modifier 2 [K12160]
  sumo3b (106523318): small ubiquitin-related modifier 3-like [K12160]
  sumo1 (106531443): small ubiquitin-related modifier 1 [K12160]
  ranbp2 (106519709): E3 SUMO-protein ligase RanBP2 [K12172; EC 2.3.2.-]
  acin1 (106514892): apoptotic chromatin condensation inducer in the nucleus [K12875]
  106517891: apoptotic chromatin condensation inducer in the nucleus-like [K12875]
  acin1b (106526430): apoptotic chromatin condensation inducer in the nucleus-like [K12875]
  106535998: apoptotic chromatin condensation inducer in the nucleus-like [K12875]
  rbm8a (106528314): RNA-binding protein 8A [K12876]
  magoh (106529301): protein mago nashi homolog [K12877]
  thoc1 (106533150): THO complex subunit 1 [K12878]
  thoc2 (106516392): THO complex subunit 2 [K12879]
  thoc3 (106533712): THO complex subunit 3 [K12880]
  alyref (106516496): THO complex subunit 4 [K12881]
  106526928: aly/REF export factor 2-like [K12881]
  ncbp1 (106531450): nuclear cap-binding protein subunit 1 [K12882]
  ncbp2 (106524101): nuclear cap-binding protein subunit 2 [K12883]
  eif4a3 (106511341): eukaryotic initiation factor 4A-III [K13025; EC 5.6.2.7]
  pnn (106521266): pinin [K13114]
  snupn (106533542): snurportin-1 isoform X1 [K13151]
  srrm1 (106535200): serine/arginine repetitive matrix protein 1 isoform X1 [K13171]
  thoc5 (106521738): THO complex subunit 5 homolog [K13174]
  thoc6 (106528076): THO complex subunit 6 homolog isoform X1 [K13175]
  thoc7 (106518532): THO complex subunit 7 homolog [K13176]
  sec13 (106525033): protein SEC13 homolog [K14004]
  nxf1a (106515852): nuclear RNA export factor 1 isoform X1 [K14284]
  nxt2 (106512121): NTF2-related export protein 2-like [K14285]
  xpot (106535929): exportin-T [K14288]
  xpo5 (106532176): exportin-5 isoform X1 [K14289]
  xpo1 (106536787): exportin-1 [K14290]
  phax (106533178): phosphorylated adapter RNA export protein [K14291]
  kpnb1 (106528060): importin subunit beta-1 [K14293]
  pym1 (106522960): partner of Y14 and mago [K14294]
  nup50 (106534942): nuclear pore complex protein Nup50 [K14295]
  nup153 (106515815): nuclear pore complex protein Nup153 [K14296]
  106511350: nuclear pore complex protein Nup98-Nup96-like [K14297]
  nup98 (106532103): nuclear pore complex protein Nup98-Nup96-like [K14297]
  rae1 (106525181): mRNA export factor isoform X1 [K14298]
  seh1l (106519264): nucleoporin SEH1 isoform X1 [K14299]
  106511517: nuclear pore complex protein Nup133-like [K14300]
  106511650: nuclear pore complex protein Nup133-like [K14300]
  nup133 (106531345): nuclear pore complex protein Nup133 [K14300]
  nup107 (106535794): nuclear pore complex protein Nup107 [K14301]
  nup37 (106530263): nucleoporin Nup37 [K14302]
  nup160 (106531015): nuclear pore complex protein Nup160 isoform X1 [K14303]
  nup85 (106522069): nuclear pore complex protein Nup85 [K14304]
  nup43 (106534793): nucleoporin Nup43 [K14305]
  nup62l (106512867): nuclear pore glycoprotein p62 [K14306]
  nup58 (106517569): nucleoporin p58/p45 isoform X1 [K14307]
  nup54 (106516230): nucleoporin p54 isoform X1 [K14308]
  nup93 (106536716): nuclear pore complex protein Nup93 [K14309]
  nup205 (106537182): nuclear pore complex protein Nup205 [K14310]
  nup188 (106516280): nucleoporin NUP188 homolog isoform X1 [K14311]
  nup155 (106514431): nuclear pore complex protein Nup155 [K14312]
  nup35 (106534810): nucleoporin NUP53 [K14313]
  nup210 (106519060): nuclear pore membrane glycoprotein 210 [K14314]
  ndc1 (106516893): nucleoporin NDC1 isoform X1 [K14315]
  pom121 (106524555): nuclear envelope pore membrane protein POM 121 [K14316]
  nup214 (106518210): nuclear pore complex protein Nup214 isoform X1 [K14317]
  nup88 (106522747): nuclear pore complex protein Nup88 [K14318]
  rangap1a (106520680): ran GTPase-activating protein 1 isoform X1 [K14319]
  aaas (106511326): aladin isoform X1 [K14320]
  nup42 (106519493): nucleoporin-like protein 2 [K14321]
  casc3 (106528086): protein CASC3 [K14323]
  sap18 (106519166): histone deacetylase complex subunit SAP18 [K14324]
  rnps1 (106518685): RNA-binding protein with serine-rich domain 1 isoform X1 [K14325]
  upf1 (106532231): regulator of nonsense transcripts 1 isoform X1 [K14326; EC 5.6.2.5, 5.6.2.3]
  upf2 (106532746): regulator of nonsense transcripts 2-like isoform X1 [K14327]
  106536363: regulator of nonsense transcripts 2-like [K14327]
  upf3b (106514599): regulator of nonsense transcripts 3B isoform X1 [K14328]
  upf3a (106524828): regulator of nonsense transcripts 3A isoform X1 [K14328]
  kpna5 (106530661): importin subunit alpha-6 [K15042]
  kpna6 (106531407): importin subunit alpha-7 [K15042]
  106537244: importin subunit alpha-6-like [K15042]
  kpna2 (106523874): importin subunit alpha-1-like [K15043]
  kpna7 (106528345): importin subunit alpha-5-like [K15043]
  kpna2 (106528475): importin subunit alpha-1 [K15043]
  cse1l (106534068): exportin-2 [K18423]
  xpo7 (106524418): exportin-7 [K18460]
  106513340: ATP-dependent RNA helicase DDX19B [K18655; EC 5.6.2.7]
  106536884: ATP-dependent RNA helicase DDX19A-like [K18655; EC 5.6.2.7]
  gle1 (106521868): nucleoporin GLE1 [K18723]
  tnpo2 (106520410): transportin-2 [K18727]
  tnpo2b (106531103): transportin-2 isoform X1 [K18727]
  106531499: transportin-1 isoform X1 [K18752]
  ipo8 (106533152): importin-8 [K18755]
  ipo4 (106530840): importin-4 [K20221]
  ipo5 (106529644): importin-5 [K20222]
  ipo7 (106531045): importin-7 [K20223]
  ipo9 (106515120): importin-9 [K20224]
  tmem33 (106525882): transmembrane protein 33 [K20724]
  kpna3 (106519855): importin subunit alpha-4/3 [K23583]
  kpna4 (106531943): importin subunit alpha-4/3 [K23583]
  kpna1 (106513398): importin subunit alpha-5 [K23940]
  ahctf1 (106523683): protein ELYS [K25129]
  ipo11 (106513718): importin-11 [K25201]
  xpo4 (106532446): exportin-4 [K25203]
  xpo6 (106528149): exportin-6 [K25204]
